L-leucine biosynthesis in Phytomonospora endophytica

Class: Amino-acid biosynthesis. Proteins placed by automatic annotation (unreviewed entries).

Sub-pathway: L-leucine from 3-methyl-2-oxobutanoate
Step 1 of 4: 2-isopropylmalate synthase (EC 2.3.3.13). Genes: leuA (HNR73_003152, A0A841FHT2)
  3-methyl-2-oxobutanoate + acetyl-CoA + H2O = (2S)-2-isopropylmalate + CoA + H(+) [RHEA:21524]
Step 2 of 4: 3-isopropylmalate dehydratase (EC 4.2.1.33). Genes: leuC (HNR73_002528, A0A841FFP6), leuD (HNR73_002529, A0A841FGB9)
  (2R,3S)-3-isopropylmalate = (2S)-2-isopropylmalate [RHEA:32287]
Step 4 of 4: branched-chain-amino-acid transaminase (EC 2.6.1.42). Genes: HNR73_002473 (A0A841FPX8)
  L-leucine + 2-oxoglutarate = 4-methyl-2-oxopentanoate + L-glutamate [RHEA:18321]
  L-valine + 2-oxoglutarate = 3-methyl-2-oxobutanoate + L-glutamate [RHEA:24813]
  L-isoleucine + 2-oxoglutarate = (S)-3-methyl-2-oxopentanoate + L-glutamate [RHEA:24801]
